Glycolysis in Tyto alba

Class: Carbohydrate degradation. Proteins placed by automatic annotation (unreviewed entries).

Sub-pathway: D-glyceraldehyde 3-phosphate and glycerone phosphate from D-glucose
Step 1 of 4: hexokinase (EC 2.7.1.1); glucokinase (EC 2.7.1.2). Genes: N341_06886 (A0A093EJH7), N341_12099 (A0A093F7J8), N341_02223 (A0A093FME0)
  D-glucose + ATP = D-glucose 6-phosphate + ADP + H(+) [RHEA:17825]
  a D-hexose + ATP = a D-hexose 6-phosphate + ADP + H(+) [RHEA:22740]
  D-fructose + ATP = D-fructose 6-phosphate + ADP + H(+) [RHEA:16125]
Step 3 of 4: 6-phosphofructokinase (EC 2.7.1.11). Genes: N341_01900 (A0A093EUD8)
  beta-D-fructose 6-phosphate + ATP = beta-D-fructose 1,6-bisphosphate + ADP + H(+) [RHEA:16109]
Step 4 of 4: fructose-bisphosphate aldolase (EC 4.1.2.13). Genes: N341_04169 (A0A093FRN6)
  beta-D-fructose 1,6-bisphosphate = D-glyceraldehyde 3-phosphate + dihydroxyacetone phosphate [RHEA:14729]

Sub-pathway: D-glyceraldehyde 3-phosphate from glycerone phosphate
Step 1 of 1: triose-phosphate isomerase (EC 5.3.1.1); methylglyoxal synthase (EC 4.2.3.3). Genes: N341_05833 (A0A093HDR0)
  D-glyceraldehyde 3-phosphate = dihydroxyacetone phosphate [RHEA:18585]
  dihydroxyacetone phosphate = methylglyoxal + phosphate [RHEA:17937]

Sub-pathway: pyruvate from D-glyceraldehyde 3-phosphate
Step 1 of 5: glyceraldehyde-3-phosphate dehydrogenase (phosphorylating) (EC 1.2.1.12); glyceraldehyde-3-phosphate dehydrogenase (NAD(P)(+)) (phosphorylating) (EC 1.2.1.59). Genes: N341_06027 (A0A093EUR8), GAPDH (A0A1C8Y7N9)
  D-glyceraldehyde 3-phosphate + phosphate + NAD(+) = (2R)-3-phospho-glyceroyl phosphate + NADH + H(+) [RHEA:10300]
  S-nitroso-L-cysteinyl-[GAPDH] + L-cysteinyl-[protein] = L-cysteinyl-[GAPDH] + S-nitroso-L-cysteinyl-[protein] [RHEA:66684]
Step 2 of 5: phosphoglycerate kinase (EC 2.7.2.3). Genes: N341_12069 (A0A093FMC2)
  (2R)-3-phosphoglycerate + ATP = (2R)-3-phospho-glyceroyl phosphate + ADP [RHEA:14801]
Step 4 of 5: phosphopyruvate hydratase (EC 4.2.1.11). Genes: N341_02152 (A0A093F2I7)
  (2R)-2-phosphoglycerate = phosphoenolpyruvate + H2O [RHEA:10164]
Step 5 of 5: pyruvate kinase (EC 2.7.1.40). Genes: N341_01021 (A0A093EW70)
  pyruvate + ATP = phosphoenolpyruvate + ADP + H(+) [RHEA:18157]

Not placed at a step:
Other members. Genes: N341_09132 (A0A093ESF8), N341_05639 (A0A093G012)
